(R)-pantothenate biosynthesis in Mycoplasma miroungigenitalium

Class: Cofactor biosynthesis. Proteins placed by automatic annotation (unreviewed entries).

Sub-pathway: (R)-pantoate from 3-methyl-2-oxobutanoate
Step 2 of 2: 2-dehydropantoate 2-reductase (EC 1.1.1.169). Genes: HLA87_00345 (A0A6M4J8K7)
  (R)-pantoate + NADP(+) = 2-dehydropantoate + NADPH + H(+) [RHEA:16233]
